7-cyano-7-deazaguanine biosynthesis in Pontibacter fetidus

Class: Purine metabolism. Proteins placed by automatic annotation (unreviewed entries).

Member: 6-carboxytetrahydropterin synthase (EC 4.1.2.50). Genes: GWO68_01410 (A0A6B2GX53), GWO68_04690 (A0A6B2H5W6), GWO68_16215 (A0A6B2HAR8)
  7,8-dihydroneopterin 3'-triphosphate + H2O = 6-carboxy-5,6,7,8-tetrahydropterin + triphosphate + acetaldehyde + 2 H(+) [RHEA:27966]
Member: 7-carboxy-7-deazaguanine synthase (EC 4.3.99.3). Genes: queE (GWO68_05950, A0A6B2H7Z1)
  6-carboxy-5,6,7,8-tetrahydropterin + H(+) = 7-carboxy-7-carbaguanine + NH4(+) [RHEA:27974]
